Organism: Xenorhabdus japonica. Proteins placed by automatic annotation (unreviewed entries).

Member: N-acetylmuramic acid 6-phosphate etherase (EC 4.2.1.126). Genes: murQ (SAMN05421579_12048, A0A1I5BNM2)
  N-acetyl-D-muramate 6-phosphate + H2O = N-acetyl-D-glucosamine 6-phosphate + (R)-lactate [RHEA:26410]

Pathway: N-acetylmuramate degradation (amino-sugar metabolism) in Xenorhabdus japonica.
